Organism: Aspergillus fumigatiaffinis. Proteins placed by automatic annotation (unreviewed entries).

Other members. Genes: CNMCM6805_009656 (A0A8H4H1D6)

Pathway: L-lysine degradation via saccharopine pathway (amino-acid degradation) in Aspergillus fumigatiaffinis.
